Reactions with no subsystem in Arthrobacter sp. FB24 (part 1 of 2)
Subsystem of KBase model GCF_000196235.1, a genome-scale metabolic model of Arthrobacter sp. FB24. It holds 202 reactions and 226 genes.

reaction | equation | compartment | EC | gene rule | PMID
rxn05250_c0: FACOAL160(ISO) | ATP + CoA + fa6 -> PPi + AMP + fa6coa | cytosol | 6.2.1.3 | ARTH_RS10720 and ARTH_RS15580 and ARTH_RS10660 and ARTH_RS04815 and ARTH_RS14990 and ARTH_RS15745 and ARTH_RS19345 and ARTH_RS06105 and ARTH_RS18175 and ARTH_RS07865 | -
rxn10219_c0: isohexadecanoyl-1-acylglycerol-3-phosphate O-acyltransferase | fa6coa + 1-isohexadecanoyl-sn-glycerol 3-phosphate -> CoA + H+ + 1,2-diisohexadecanoyl-sn-glycerol 3-phosphate | cytosol | 2.3.1.51 | ARTH_RS12755 and ARTH_RS07810 and ARTH_RS07890 and ARTH_RS06750 and ARTH_RS10520 | -
rxn10225_c0: isohexadecanoyl-phosphatidate cytidylyltransferase | CTP + 1,2-diisohexadecanoyl-sn-glycerol 3-phosphate <-> PPi + H+ + CDP-1,2-diisohexadecanoylglycerol | cytosol | 2.7.7.41 | ARTH_RS06965 | -
rxn10264_c0: isohexadecanoyl-CDPdiacylglycerol:sn-glycerol-3-phosphate 3-phosphatidyltransferase | Glycerol-3-phosphate + CDP-1,2-diisohexadecanoylglycerol <-> CMP + Diisohexadecanoylphosphatidylglycerophosphate | cytosol | 2.7.8.5 | ARTH_RS11710 and ARTH_RS07385 and ARTH_RS06815 | -
rxn05456_c0: 14-methyl-pentadecanoyl-ACP:[acyl-carrier-protein] transferase | CoA + 2 H+ + 14-methyl-pentadecanoyl-ACP <-> fa6coa + ACP | cytosol | 2.3.1.0 | ARTH_RS12505 | -
rxn05457_c0: [Acyl-carrier-protein] acetyltransferase | CoA + Myristoyl-ACP <-> Myristoyl-CoA + ACP | cytosol | - | ARTH_RS12505 | -
rxn10212_c0: myristoyl-1-acylglycerol-3-phosphate O-acyltransferase | H+ + Myristoyl-CoA + 1-tetradecanoyl-sn-glycerol 3-phosphate -> CoA + 1,2-ditetradecanoyl-sn-glycerol 3-phosphate | cytosol | 2.3.1.51 | ARTH_RS12755 and ARTH_RS07810 and ARTH_RS07890 and ARTH_RS06750 and ARTH_RS10520 | -
rxn05459_c0: stearyl-ACP:[acyl-carrier-protein] transferase | CoA + H+ + Octodecanoyl-ACP <-> strcoa + ACP | cytosol | 2.3.1.3 | ARTH_RS12505 | -
rxn10213_c0: stearoyl-1-acylglycerol-3-phosphate O-acyltransferase | H+ + strcoa + 1-octadecanoyl-sn-glycerol 3-phosphate -> CoA + 1,2-dioctadecanoyl-sn-glycerol 3-phosphate | cytosol | 2.3.1.51 | ARTH_RS12755 and ARTH_RS07810 and ARTH_RS07890 and ARTH_RS06750 and ARTH_RS10520 | -
rxn05453_c0: 13-methyl-tetra-decanoyl-ACP:[acyl-carrier-protein] transferase | CoA + 2 H+ + 13-methyl-tetra-decanoyl-ACP <-> fa3coa + ACP | cytosol | 2.3.1.0 | ARTH_RS12505 | -
rxn10217_c0: isopentadecanoyl-1-acylglycerol-3-phosphate O-acyltransferase | fa3coa + 1-isopentadecanoyl-sn-glycerol 3-phosphate -> CoA + H+ + 1,2-diisopentadecanoyl-sn-glycerol 3-phosphate | cytosol | 2.3.1.51 | ARTH_RS12755 and ARTH_RS07810 and ARTH_RS07890 and ARTH_RS06750 and ARTH_RS10520 | -
rxn10223_c0: isopentadecanoyl-phosphatidate cytidylyltransferase | CTP + 1,2-diisopentadecanoyl-sn-glycerol 3-phosphate <-> PPi + H+ + CDP-1,2-diisopentadecanoylglycerol | cytosol | 2.7.7.41 | ARTH_RS06965 | -
rxn10262_c0: isopentadecanoyl-CDPdiacylglycerol:sn-glycerol-3-phosphate 3-phosphatidyltransferase | Glycerol-3-phosphate + CDP-1,2-diisopentadecanoylglycerol <-> CMP + Diisopentadecanoylphosphatidylglycerophosphate | cytosol | 2.7.8.5 | ARTH_RS11710 and ARTH_RS07385 and ARTH_RS06815 | -
rxn05358_c0: 2-methylbutanoyl-CoA:[acyl-carrier-protein] transferase | 2-Methylbutyryl-CoA + ACP <-> CoA + H+ + 2-methylbutyryl-ACP | cytosol | 2.3.1.0 | ARTH_RS12505 | -
rxn05359_c0: 4-methyl-3-oxo-hexanoyl-ACP:malonyl-[acyl-carrier-protein] C-acyltransferase (decarboxylating) | Malonyl-acyl-carrierprotein- + 2-methylbutyryl-ACP -> CO2 + ACP + 4-methyl-3-oxo-hexanoyl-ACP | cytosol | 2.3.1.0 | ARTH_RS15005 and ARTH_RS01555 and ARTH_RS12520 and ARTH_RS12510 | -
rxn05408_c0: 2-methylpropionyl-CoA:[acyl-carrier-protein] transferase | Isobutyryl-CoA + ACP <-> CoA + H+ + isobutyryl-ACP | cytosol | 2.3.1.0 | ARTH_RS12505 | -
rxn05409_c0: 2-methylpropionyl-ACP:malonyl-[acyl-carrier-protein] C-acyltransferase (decarboxylating) | Malonyl-acyl-carrierprotein- + isobutyryl-ACP -> CO2 + ACP + 4-methyl-3-oxo-pentanoyl-ACP | cytosol | 2.3.1.0 | ARTH_RS15005 and ARTH_RS01555 and ARTH_RS12520 and ARTH_RS12510 | -
rxn05452_c0: 14-methyl-hexa-decanoyl-ACP:[acyl-carrier-protein] transferase | CoA + 2 H+ + 14-methyl-hexa-decanoyl-ACP <-> fa12coa + ACP | cytosol | 2.3.1.0 | ARTH_RS12505 | -
rxn10215_c0: anteisoheptadecanoyl-1-acylglycerol-3-phosphate O-acyltransferase | fa12coa + 1-anteisoheptadecanoyl-sn-glycerol 3-phosphate -> CoA + H+ + 1,2-dianteisoheptadecanoyl-sn-glycerol 3-phosphate | cytosol | 2.3.1.51 | ARTH_RS12755 and ARTH_RS07810 and ARTH_RS07890 and ARTH_RS06750 and ARTH_RS10520 | -
rxn10221_c0: anteisoheptadecanoyl-phosphatidate cytidylyltransferase | CTP + 1,2-dianteisoheptadecanoyl-sn-glycerol 3-phosphate <-> PPi + H+ + CDP-1,2-dianteisoheptadecanoylglycerol | cytosol | 2.7.7.41 | ARTH_RS06965 | -
rxn10260_c0: anteisoheptadecanoyl-CDPdiacylglycerol:sn-glycerol-3-phosphate 3-phosphatidyltransferase | Glycerol-3-phosphate + CDP-1,2-dianteisoheptadecanoylglycerol <-> CMP + Dianteisoheptadecanoylphosphatidylglycerophosphate | cytosol | 2.7.8.5 | ARTH_RS11710 and ARTH_RS07385 and ARTH_RS06815 | -
rxn10266_c0: anteisoheptadecanoyl-Phosphatidylglycerophosphate phosphohydrolase | H2O + Dianteisoheptadecanoylphosphatidylglycerophosphate -> Phosphate + H+ + Dianteisoheptadecanoylphosphatidylglycerol | cytosol | 3.1.3.27 | - | -
rxn10338_c0: anteisoheptadecanoyl-cardiolipin synthase | 2 Dianteisoheptadecanoylphosphatidylglycerol <-> Glycerol + Anteisoheptadecanoylcardiolipin (B. subtilis) | cytosol | - | ARTH_RS19495 | -
rxn10336_c0: stearoyl-cardiolipin synthase | 2 Phosphatidylglycerol dioctadecanoyl <-> Glycerol + Stearoylcardiolipin (B. subtilis) | cytosol | - | ARTH_RS19495 | -
rxn10337_c0: isoheptadecanoyl-cardiolipin synthase | 2 Diisoheptadecanoylphosphatidylglycerol <-> Glycerol + Isoheptadecanoylcardiolipin (B. subtilis) | cytosol | - | ARTH_RS19495 | -
rxn10335_c0: myristoyl-cardiolipin synthase | 2 Phosphatidylglycerol ditetradecanoyl <-> Glycerol + Myristoylcardiolipin (B. subtilis) | cytosol | - | ARTH_RS19495 | -
rxn10342_c0: isohexadecanoyl-cardiolipin synthase | 2 Diisohexadecanoylphosphatidylglycerol <-> Glycerol + Isohexadecanoylcardiolipin (B. subtilis) | cytosol | - | ARTH_RS19495 | -
rxn10340_c0: isopentadecanoyl-cardiolipin synthase | 2 Diisopentadecanoylphosphatidylglycerol <-> Glycerol + Isopentadecanoylcardiolipin (B. subtilis) | cytosol | - | ARTH_RS19495 | -
rxn10334_c0: palmitoyl-cardiolipin synthase | 2 Phosphatidylglycerol dihexadecanoyl <-> Glycerol + Palmitoylcardiolipin (B. subtilis) | cytosol | - | ARTH_RS19495 | -
rxn10339_c0: isotetradecanoyl-cardiolipin synthase | 2 Diisotetradecanoylphosphatidylglycerol <-> Glycerol + Isotetradecanoylcardiolipin (B. subtilis) | cytosol | - | ARTH_RS19495 | -
rxn10341_c0: anteisopentadecanoyl-cardiolipin synthase | 2 Dianteisopentadecanoylphosphatidylglycerol <-> Glycerol + Anteisopentadecanoylcardiolipin (B. subtilis) | cytosol | - | ARTH_RS19495 | -
bio1_biomass: GramNegativeBiomass auto biomass | 35.5403 H2O + 40.1102 ATP + 0.00309647 NAD + 0.00309647 NADP + 0.00309647 CoA + 0.00309647 FAD + 0.00309647 Pyridoxal phosphate + 0.00309647 S-Adenosyl-L-methionine + 0.219088 L-Glutamate + 0.00309647 Heme + 0.00309647 Mn2+ + 0.50987 Glycine + 0.00309647 Zn2+ + 0.427934 L-Alanine + 0.135407 GTP + 0.285438 L-Lysine + 0.200831 L-Aspartate + 0.00309647 GSH + 0.00309647 Sulfate + 0.246697 L-Arginine + 0.0841036 CTP + 0.219088 L-Glutamine + 0.179456 L-Serine + 0.00309647 TPP + 0.00309647 Cu2+ + 0.127801 L-Methionine + 0.0908319 UTP + 0.00309647 Ca2+ + 0.0472019 L-Tryptophan + 0.154519 L-Phenylalanine + 0.120677 L-Tyrosine + 0.0761465 L-Cysteine + 0.00309647 Tetrahydrofolate + 0.00309647 Cl- + 0.375389 L-Leucine + 0.0110845 dATP + 0.00309647 Putrescine + 0.0792636 L-Histidine + 0.184355 L-Proline + 0.200831 L-Asparagine + 0.00309647 Co2+ + 0.352233 L-Valine + 0.211073 L-Threonine + 0.00309647 Calomide + 0.00309647 10-Formyltetrahydrofolate + 0.00309647 K+ + 0.00309647 Riboflavin + 0.0209517 dGTP + 0.00309647 Mg + 0.00309647 Spermidine + 0.241799 L-Isoleucine + 0.00309647 5-Methyltetrahydrofolate + 0.0209517 dCTP + 0.0110845 TTP + 0.00309647 Siroheme + 0.0250106 Bactoprenyl diphosphate + 0.00309647 Fe2+ + 0.00309647 fe3 + 0.00309647 ACP + 0.00309647 2-Demethylmenaquinone 8 + 0.0250106 core oligosaccharide lipid A + 0.00309647 Menaquinone 8 + 0.010648 phosphatidylethanolamine dioctadecanoyl + 0.010648 Phosphatidylglycerol dioctadecanoyl + 0.00309647 Ubiquinone-8 + 0.0250106 Peptidoglycan polymer (n subunits) + 0.010648 Diisoheptadecanoylphosphatidylethanolamine + 0.010648 Dianteisoheptadecanoylphosphatidylethanolamine + 0.010648 Diisoheptadecanoylphosphatidylglycerol + 0.010648 Dianteisoheptadecanoylphosphatidylglycerol + 0.010648 Stearoylcardiolipin (B. subtilis) + 0.010648 Isoheptadecanoylcardiolipin (B. subtilis) + 0.010648 Anteisoheptadecanoylcardiolipin (B. subtilis) + Protein biosynthesis + DNA replication + RNA transcription -> 40 ADP + 39.9969 Phosphate + 0.484591 PPi + 40 H+ + 0.00309647 Dimethylbenzimidazole + 0.00309647 Cobinamide + Biomass + 0.00309647 apo-ACP + 0.0250106 Peptidoglycan polymer (n-1 subunits) | cytosol | - | - | -
rxn10199_c0: Peptidoglycan subunit synthesis | Undecaprenyl-diphospho-N-acetylmuramoyl--N-acetylglucosamine-L-ala-D-glu-meso-2-6-diaminopimeloyl-D-ala-D-ala + Peptidoglycan polymer (n-1 subunits) <-> Bactoprenyl diphosphate + Peptidoglycan polymer (n subunits) | cytosol | - | ARTH_RS17875 and ARTH_RS17230 | -
rxn10227_c0: anteisoheptadecanoyl-CDPdiacylglycerol-serine O-phosphatidyltransferase | L-Serine + CDP-1,2-dianteisoheptadecanoylglycerol -> CMP + 2 H+ + Dianteisoheptadecanoylphosphatidylserine | cytosol | 2.7.8.8 | - | -
rxn10233_c0: anteisoheptadecanoyl-phosphatidylserine decarboxylase | 2 H+ + Dianteisoheptadecanoylphosphatidylserine -> CO2 + Dianteisoheptadecanoylphosphatidylethanolamine | cytosol | 4.1.1.65 | - | -
rxn10206_c0: anteisoheptadecanoyl-glycerol-3-phosphate O-acyltransferase | Glycerol-3-phosphate + fa12coa -> CoA + 1-anteisoheptadecanoyl-sn-glycerol 3-phosphate | cytosol | 2.3.1.15 | - | -
rxn05451_c0: 12-methyl-tetra-decanoyl-ACP:[acyl-carrier-protein] transferase | CoA + 2 H+ + 12-methyl-tetra-decanoyl-ACP <-> fa4coa + ACP | cytosol | 2.3.1.0 | ARTH_RS12505 | -
rxn10218_c0: anteisopentadecanoyl-1-acylglycerol-3-phosphate O-acyltransferase | fa4coa + 1-anteisopentadecanoyl-sn-glycerol 3-phosphate -> CoA + H+ + 1,2-dianteisopentadecanoyl-sn-glycerol 3-phosphate | cytosol | 2.3.1.51 | ARTH_RS12755 and ARTH_RS07810 and ARTH_RS07890 and ARTH_RS06750 and ARTH_RS10520 | -
rxn10224_c0: anteisopentadecanoyl-phosphatidate cytidylyltransferase | CTP + 1,2-dianteisopentadecanoyl-sn-glycerol 3-phosphate <-> PPi + H+ + CDP-1,2-dianteisopentadecanoylglycerol | cytosol | 2.7.7.41 | ARTH_RS06965 | -
rxn10263_c0: anteisopentadecanoyl-CDPdiacylglycerol:sn-glycerol-3-phosphate 3-phosphatidyltransferase | Glycerol-3-phosphate + CDP-1,2-dianteisopentadecanoylglycerol <-> CMP + Dianteisopentadecanoylphosphatidylglycerophosphate | cytosol | 2.7.8.5 | ARTH_RS11710 and ARTH_RS07385 and ARTH_RS06815 | -
rxn05455_c0: 12-methyl-tridecanoyl-ACP:[acyl-carrier-protein] transferase | CoA + 2 H+ + 12-methyl-tridecanoyl-ACP <-> fa1coa + ACP | cytosol | 2.3.1.0 | ARTH_RS12505 | -
rxn10216_c0: isotetradecanoyl-1-acylglycerol-3-phosphate O-acyltransferase | fa1coa + 1-isotetradecanoyl-sn-glycerol 3-phosphate -> CoA + H+ + 1,2-diisotetradecanoyl-sn-glycerol 3-phosphate | cytosol | 2.3.1.51 | ARTH_RS12755 and ARTH_RS07810 and ARTH_RS07890 and ARTH_RS06750 and ARTH_RS10520 | -
rxn10222_c0: isotetradecanoyl-phosphatidate cytidylyltransferase | CTP + 1,2-diisotetradecanoyl-sn-glycerol 3-phosphate <-> PPi + H+ + CDP-1,2-diisotetradecanoylglycerol | cytosol | 2.7.7.41 | ARTH_RS06965 | -
rxn10261_c0: isotetradecanoyl-CDPdiacylglycerol:sn-glycerol-3-phosphate 3-phosphatidyltransferase | Glycerol-3-phosphate + CDP-1,2-diisotetradecanoylglycerol <-> CMP + Diisotetradecanoylphosphatidylglycerophosphate | cytosol | 2.7.8.5 | ARTH_RS11710 and ARTH_RS07385 and ARTH_RS06815 | -
rxn05454_c0: 15-methyl-hexa-decanoyl-ACP:[acyl-carrier-protein] transferase | CoA + 2 H+ + 15-methyl-hexa-decanoyl-ACP <-> fa11coa + ACP | cytosol | 2.3.1.0 | ARTH_RS12505 | -
rxn10214_c0: isoheptadecanoyl-1-acylglycerol-3-phosphate O-acyltransferase | fa11coa + 1-isoheptadecanoyl-sn-glycerol 3-phosphate -> CoA + H+ + 1,2-diisoheptadecanoyl-sn-glycerol 3-phosphate | cytosol | 2.3.1.51 | ARTH_RS12755 and ARTH_RS07810 and ARTH_RS07890 and ARTH_RS06750 and ARTH_RS10520 | -
rxn10220_c0: isoheptadecanoyl-phosphatidate cytidylyltransferase | CTP + 1,2-diisoheptadecanoyl-sn-glycerol 3-phosphate <-> PPi + H+ + CDP-1,2-diisoheptadecanoylglycerol | cytosol | 2.7.7.41 | ARTH_RS06965 | -
rxn10259_c0: isoheptadecanoyl-CDPdiacylglycerol:sn-glycerol-3-phosphate 3-phosphatidyltransferase | Glycerol-3-phosphate + CDP-1,2-diisoheptadecanoylglycerol <-> CMP + Diisoheptadecanoylphosphatidylglycerophosphate | cytosol | 2.7.8.5 | ARTH_RS11710 and ARTH_RS07385 and ARTH_RS06815 | -
rxn10265_c0: isoheptadecanoyl-Phosphatidylglycerophosphate phosphohydrolase | H2O + Diisoheptadecanoylphosphatidylglycerophosphate -> Phosphate + H+ + Diisoheptadecanoylphosphatidylglycerol | cytosol | 3.1.3.27 | - | -
rxn10226_c0: isoheptadecanoyl-CDPdiacylglycerol-serine O-phosphatidyltransferase | L-Serine + CDP-1,2-diisoheptadecanoylglycerol -> CMP + 2 H+ + Diisoheptadecanoylphosphatidylserine | cytosol | 2.7.8.8 | - | -
rxn10232_c0: isoheptadecanoyl-phosphatidylserine decarboxylase | 2 H+ + Diisoheptadecanoylphosphatidylserine -> CO2 + Diisoheptadecanoylphosphatidylethanolamine | cytosol | 4.1.1.65 | - | -
rxn10205_c0: isoheptadecanoyl-glycerol-3-phosphate O-acyltransferase | Glycerol-3-phosphate + fa11coa -> CoA + 1-isoheptadecanoyl-sn-glycerol 3-phosphate | cytosol | 2.3.1.15 | - | -
rxn05383_c0: 3-methylbutanoyl-CoA:[acyl-carrier-protein] transferase | Isovaleryl-CoA + ACP <-> CoA + H+ + isovaleryl-ACP | cytosol | 2.3.1.0 | ARTH_RS12505 | -
rxn05384_c0: 3-methylbutanoyl-ACP:malonyl-[acyl-carrier-protein] C-acyltransferase (decarboxylating) | Malonyl-acyl-carrierprotein- + isovaleryl-ACP -> CO2 + ACP + 5-methyl-3-oxo-hexanoyl-ACP | cytosol | 2.3.1.0 | ARTH_RS15005 and ARTH_RS01555 and ARTH_RS12520 and ARTH_RS12510 | -
rxn05385_c0: 5-methyl-3-oxo-hexanoyl-ACP:NADP+ oxidoreductase | NADPH + H+ + 5-methyl-3-oxo-hexanoyl-ACP <-> NADP + 5-methyl-3-hydroxy-hexanoyl-ACP | cytosol | 1.1.1.0 | ARTH_RS09240 and ARTH_RS10710 and ARTH_RS15530 and ARTH_RS05460 and ARTH_RS10100 and ARTH_RS04320 and ARTH_RS10840 and ARTH_RS01895 and ARTH_RS05275 and ARTH_RS08765 and ARTH_RS19370 and ARTH_RS09095 and ARTH_RS20065 and ARTH_RS04535 | -
rxn05386_c0: 5-methyl-3-hydroxy-hexanoyl-ACP hydro-lyase | 5-methyl-3-hydroxy-hexanoyl-ACP -> H2O + 5-methyl-trans-hex-2-enoyl-ACP | cytosol | 4.2.1.0 | - | -
rxn05387_c0: 5-methyl-trans-hex-2-enoyl-ACP:NADP+ oxidoreductase (A-specific) | NADPH + H+ + 5-methyl-trans-hex-2-enoyl-ACP -> NADP + 5-methyl-hexanoyl-ACP | cytosol | 1.3.1.0 | ARTH_RS10725 | -
rxn05388_c0: 5-methyl-hexanoyl-ACP:malonyl-[acyl-carrier-protein] C-acyltransferase (decarboxylating) | Malonyl-acyl-carrierprotein- + 5-methyl-hexanoyl-ACP -> CO2 + ACP + 7-methyl-3-oxo-octanoyl-ACP | cytosol | 2.3.1.0 | ARTH_RS15005 and ARTH_RS01555 and ARTH_RS12520 and ARTH_RS12510 | -
rxn05389_c0: 7-methyl-3-oxo-octanoyl-ACP:NADP+ oxidoreductase | NADPH + H+ + 7-methyl-3-oxo-octanoyl-ACP <-> NADP + 7-methyl-3-hydroxy-octanoyl-ACP | cytosol | 1.1.1.0 | ARTH_RS10710 and ARTH_RS09240 and ARTH_RS15530 and ARTH_RS05460 and ARTH_RS10100 and ARTH_RS10840 and ARTH_RS01895 and ARTH_RS04320 and ARTH_RS08765 and ARTH_RS05275 and ARTH_RS19370 and ARTH_RS09095 and ARTH_RS20065 and ARTH_RS04535 | -
rxn05390_c0: 7-methyl-3-hydroxy-octanoyl-ACP hydro-lyase | 7-methyl-3-hydroxy-octanoyl-ACP -> H2O + 7-methyl-trans-oct-2-enoyl-ACP | cytosol | 4.2.1.0 | - | -
rxn05391_c0: 7-methyl-trans-oct-2-enoyl-ACP:NADP+ oxidoreductase (A-specific) | NADPH + H+ + 7-methyl-trans-oct-2-enoyl-ACP -> NADP + 7-methyl-octanoyl-ACP | cytosol | 1.3.1.0 | ARTH_RS10725 | -
rxn05392_c0: 7-methyl-octanoyl-ACP:malonyl-[acyl-carrier-protein] C-acyltransferase (decarboxylating) | Malonyl-acyl-carrierprotein- + 7-methyl-octanoyl-ACP -> CO2 + ACP + 9-methyl-3-oxo-decanoyl-ACP | cytosol | 2.3.1.0 | ARTH_RS15005 and ARTH_RS01555 and ARTH_RS12520 and ARTH_RS12510 | -
rxn05393_c0: 9-methyl-3-oxo-decanoyl-ACP:NADP+ oxidoreductase | NADPH + H+ + 9-methyl-3-oxo-decanoyl-ACP <-> NADP + 9-methyl-3-hydroxy-decanoyl-ACP | cytosol | 1.1.1.0 | ARTH_RS09240 and ARTH_RS10710 and ARTH_RS15530 and ARTH_RS05460 and ARTH_RS10100 and ARTH_RS04320 and ARTH_RS10840 and ARTH_RS01895 and ARTH_RS05275 and ARTH_RS08765 and ARTH_RS19370 and ARTH_RS09095 and ARTH_RS20065 and ARTH_RS04535 | -
rxn05394_c0: 9-methyl-3-hydroxy-decanoyl-ACP hydro-lyase | 9-methyl-3-hydroxy-decanoyl-ACP -> H2O + 9-methyl-trans-dec-2-enoyl-ACP | cytosol | 4.2.1.0 | - | -
rxn05395_c0: 9-methyl-trans-dec-2-enoyl-ACP:NADP+ oxidoreductase (A-specific) | NADPH + H+ + 9-methyl-trans-dec-2-enoyl-ACP -> NADP + 9-methyl-decanoyl-ACP | cytosol | 1.3.1.0 | ARTH_RS10725 | -
rxn05396_c0: 9-methyl-decanoyl-ACP:malonyl-[acyl-carrier-protein] C-acyltransferase (decarboxylating) | Malonyl-acyl-carrierprotein- + 9-methyl-decanoyl-ACP -> CO2 + ACP + 11-methyl-3-oxo-dodecanoyl-ACP | cytosol | 2.3.1.0 | ARTH_RS15005 and ARTH_RS01555 and ARTH_RS12520 and ARTH_RS12510 | -
rxn05397_c0: 11-methyl-3-oxo-dodecanoyl-ACP:NADP+ oxidoreductase | NADPH + H+ + 11-methyl-3-oxo-dodecanoyl-ACP <-> NADP + 11-methyl-3-hydroxy-dodecanoyl-ACP | cytosol | 1.1.1.0 | ARTH_RS09240 and ARTH_RS10710 and ARTH_RS15530 and ARTH_RS05460 and ARTH_RS10100 and ARTH_RS04320 and ARTH_RS10840 and ARTH_RS01895 and ARTH_RS05275 and ARTH_RS08765 and ARTH_RS19370 and ARTH_RS09095 and ARTH_RS20065 and ARTH_RS04535 | -
rxn05398_c0: 11-methyl-3-hydroxy-dodecanoyl-ACP hydro-lyase | 11-methyl-3-hydroxy-dodecanoyl-ACP -> H2O + 11-methyl-trans-dodec-2-enoyl-ACP | cytosol | 4.2.1.0 | - | -
rxn05399_c0: 11-methyl-trans-dodec-2-enoyl-ACP:NADP+ oxidoreductase (A-specific) | NADPH + H+ + 11-methyl-trans-dodec-2-enoyl-ACP -> NADP + 11-methyl-dodecanoyl-ACP | cytosol | 1.3.1.0 | ARTH_RS10725 | -
rxn05400_c0: 11-methyl-dodecanoyl-ACP:malonyl-[acyl-carrier-protein] C-acyltransferase (decarboxylating) | Malonyl-acyl-carrierprotein- + 11-methyl-dodecanoyl-ACP -> CO2 + ACP + 13-methyl-3-oxo-tetra-decanoyl-ACP | cytosol | 2.3.1.0 | ARTH_RS15005 and ARTH_RS01555 and ARTH_RS12520 and ARTH_RS12510 | -
rxn05401_c0: 13-methyl-3-oxo-tetra-decanoyl-ACP:NADP+ oxidoreductase | NADPH + H+ + 13-methyl-3-oxo-tetra-decanoyl-ACP <-> NADP + 13-methyl-3-hydroxy-tetra-decanoyl-ACP | cytosol | 1.1.1.0 | ARTH_RS09240 and ARTH_RS10710 and ARTH_RS15530 and ARTH_RS05460 and ARTH_RS10100 and ARTH_RS04320 and ARTH_RS01895 and ARTH_RS10840 and ARTH_RS05275 and ARTH_RS08765 and ARTH_RS19370 and ARTH_RS09095 and ARTH_RS20065 and ARTH_RS04535 | -
rxn05402_c0: 13-methyl-3-hydroxy-tetra-decanoyl-ACP hydro-lyase | 13-methyl-3-hydroxy-tetra-decanoyl-ACP -> H2O + 13-methyl-trans-tetra-dec-2-enoyl-ACP | cytosol | 4.2.1.0 | - | -
rxn05403_c0: 13-methyl-trans-tetra-dec-2-enoyl-ACP:NADP+ oxidoreductase (A-specific) | NADPH + H+ + 13-methyl-trans-tetra-dec-2-enoyl-ACP -> NADP + 13-methyl-tetra-decanoyl-ACP | cytosol | 1.3.1.0 | ARTH_RS10725 | -
rxn05404_c0: 13-methyl-tetra-decanoyl-ACP:malonyl-[acyl-carrier-protein] C-acyltransferase (decarboxylating) | Malonyl-acyl-carrierprotein- + 13-methyl-tetra-decanoyl-ACP -> CO2 + ACP + 15-methyl-3-oxo-hexa-decanoyl-ACP | cytosol | 2.3.1.0 | ARTH_RS15005 and ARTH_RS01555 and ARTH_RS12520 and ARTH_RS12510 | -
rxn05405_c0: 15-methyl-3-oxo-hexa-decanoyl-ACP:NADP+ oxidoreductase | NADPH + H+ + 15-methyl-3-oxo-hexa-decanoyl-ACP <-> NADP + 15-methyl-3-hydroxy-hexa-decanoyl-ACP | cytosol | 1.1.1.0 | ARTH_RS10710 and ARTH_RS09240 and ARTH_RS15530 and ARTH_RS05460 and ARTH_RS10100 and ARTH_RS10840 and ARTH_RS01895 and ARTH_RS04320 and ARTH_RS08765 and ARTH_RS05275 and ARTH_RS19370 and ARTH_RS09095 and ARTH_RS20065 and ARTH_RS04535 | -
rxn05406_c0: 15-methyl-3-hydroxy-hexa-decanoyl-ACP hydro-lyase | 15-methyl-3-hydroxy-hexa-decanoyl-ACP -> H2O + 15-methyl-trans-hexa-dec-2-enoyl-ACP | cytosol | 4.2.1.0 | - | -
rxn05407_c0: 15-methyl-trans-hexa-dec-2-enoyl-ACP:NADP+ oxidoreductase (A-specific) | NADPH + H+ + 15-methyl-trans-hexa-dec-2-enoyl-ACP -> NADP + 15-methyl-hexa-decanoyl-ACP | cytosol | 1.3.1.0 | ARTH_RS10725 | -
rxn05410_c0: 4-methyl-3-oxo-pentanoyl-ACP:NADP+ oxidoreductase | NADPH + H+ + 4-methyl-3-oxo-pentanoyl-ACP <-> NADP + 4-methyl-3-hydroxy-pentanoyl-ACP | cytosol | 1.1.1.0 | ARTH_RS09240 and ARTH_RS10710 and ARTH_RS15530 and ARTH_RS05460 and ARTH_RS10100 and ARTH_RS04320 and ARTH_RS10840 and ARTH_RS01895 and ARTH_RS05275 and ARTH_RS08765 and ARTH_RS19370 and ARTH_RS09095 and ARTH_RS20065 and ARTH_RS04535 | -
rxn05360_c0: 4-methyl-3-oxo-hexanoyl-ACP:NADP+ oxidoreductase | NADPH + H+ + 4-methyl-3-oxo-hexanoyl-ACP <-> NADP + 4-methyl-3-hydroxy-hexanoyl-ACP | cytosol | 1.1.1.0 | ARTH_RS10710 and ARTH_RS09240 and ARTH_RS15530 and ARTH_RS05460 and ARTH_RS10100 and ARTH_RS10840 and ARTH_RS01895 and ARTH_RS04320 and ARTH_RS08765 and ARTH_RS05275 and ARTH_RS19370 and ARTH_RS09095 and ARTH_RS20065 and ARTH_RS04535 | -
rxn05361_c0: 4-methyl-3-hydroxy-hexanoyl-ACP hydro-lyase | 4-methyl-3-hydroxy-hexanoyl-ACP -> H2O + 4-methyl-trans-hex-2-enoyl-ACP | cytosol | 4.2.1.0 | - | -
rxn05362_c0: 4-methyl-trans-hex-2-enoyl-ACP:NADP+ oxidoreductase (A-specific) | NADPH + H+ + 4-methyl-trans-hex-2-enoyl-ACP -> NADP + 4-methyl-hexanoyl-ACP | cytosol | 1.3.1.0 | ARTH_RS10725 | -
rxn05363_c0: 4-methyl-hexanoyl-ACP:malonyl-[acyl-carrier-protein] C-acyltransferase (decarboxylating) | Malonyl-acyl-carrierprotein- + 4-methyl-hexanoyl-ACP -> CO2 + ACP + 6-methyl-3-oxo-octanoyl-ACP | cytosol | 2.3.1.0 | ARTH_RS15005 and ARTH_RS01555 and ARTH_RS12520 and ARTH_RS12510 | -
rxn05364_c0: 6-methyl-3-oxo-octanoyl-ACP:NADP+ oxidoreductase | NADPH + H+ + 6-methyl-3-oxo-octanoyl-ACP <-> NADP + 6-methyl-3-hydroxy-octanoyl-ACP | cytosol | 1.1.1.0 | ARTH_RS10710 and ARTH_RS09240 and ARTH_RS15530 and ARTH_RS05460 and ARTH_RS10100 and ARTH_RS10840 and ARTH_RS01895 and ARTH_RS04320 and ARTH_RS08765 and ARTH_RS05275 and ARTH_RS19370 and ARTH_RS09095 and ARTH_RS20065 and ARTH_RS04535 | -
rxn05365_c0: 6-methyl-3-hydroxy-octanoyl-ACP hydro-lyase | 6-methyl-3-hydroxy-octanoyl-ACP -> H2O + 6-methyl-trans-oct-2-enoyl-ACP | cytosol | 4.2.1.0 | - | -
rxn05366_c0: 6-methyl-trans-oct-2-enoyl-ACP:NADP+ oxidoreductase (A-specific) | NADPH + H+ + 6-methyl-trans-oct-2-enoyl-ACP -> NADP + 6-methyl-octanoyl-ACP | cytosol | 1.3.1.0 | ARTH_RS10725 | -
rxn05367_c0: 6-methyl-octanoyl-ACP:malonyl-[acyl-carrier-protein] C-acyltransferase (decarboxylating) | Malonyl-acyl-carrierprotein- + 6-methyl-octanoyl-ACP -> CO2 + ACP + 8-methyl-3-oxo-decanoyl-ACP | cytosol | 2.3.1.0 | ARTH_RS15005 and ARTH_RS01555 and ARTH_RS12520 and ARTH_RS12510 | -
rxn05368_c0: 8-methyl-3-oxo-decanoyl-ACP:NADP+ oxidoreductase | NADPH + H+ + 8-methyl-3-oxo-decanoyl-ACP <-> NADP + 8-methyl-3-hydroxy-decanoyl-ACP | cytosol | 1.1.1.0 | ARTH_RS10710 and ARTH_RS09240 and ARTH_RS15530 and ARTH_RS05460 and ARTH_RS10100 and ARTH_RS10840 and ARTH_RS01895 and ARTH_RS04320 and ARTH_RS08765 and ARTH_RS05275 and ARTH_RS19370 and ARTH_RS09095 and ARTH_RS20065 and ARTH_RS04535 | -
rxn05369_c0: 8-methyl-3-hydroxy-decanoyl-ACP hydro-lyase | 8-methyl-3-hydroxy-decanoyl-ACP -> H2O + 8-methyl-trans-dec-2-enoyl-ACP | cytosol | 4.2.1.0 | - | -
rxn05370_c0: 8-methyl-trans-dec-2-enoyl-ACP:NADP+ oxidoreductase (A-specific) | NADPH + H+ + 8-methyl-trans-dec-2-enoyl-ACP -> NADP + 8-methyl-decanoyl-ACP | cytosol | 1.3.1.0 | ARTH_RS10725 | -
rxn05371_c0: 8-methyl-decanoyl-ACP:malonyl-[acyl-carrier-protein] C-acyltransferase (decarboxylating) | Malonyl-acyl-carrierprotein- + 8-methyl-decanoyl-ACP -> CO2 + ACP + 10-methyl-3-oxo-dodecanoyl-ACP | cytosol | 2.3.1.0 | ARTH_RS15005 and ARTH_RS01555 and ARTH_RS12520 and ARTH_RS12510 | -
rxn05372_c0: 10-methyl-3-oxo-dodecanoyl-ACP:NADP+ oxidoreductase | NADPH + H+ + 10-methyl-3-oxo-dodecanoyl-ACP <-> NADP + 10-methyl-3-hydroxy-dodecanoyl-ACP | cytosol | 1.1.1.0 | ARTH_RS10710 and ARTH_RS09240 and ARTH_RS15530 and ARTH_RS05460 and ARTH_RS10100 and ARTH_RS10840 and ARTH_RS01895 and ARTH_RS04320 and ARTH_RS08765 and ARTH_RS05275 and ARTH_RS19370 and ARTH_RS09095 and ARTH_RS20065 and ARTH_RS04535 | -
rxn05373_c0: 10-methyl-3-hydroxy-dodecanoyl-ACP hydro-lyase | 10-methyl-3-hydroxy-dodecanoyl-ACP -> H2O + 10-methyl-trans-dodec-2-enoyl-ACP | cytosol | 4.2.1.0 | - | -
rxn05374_c0: 10-methyl-trans-dodec-2-enoyl-ACP:NADP+ oxidoreductase (A-specific) | NADPH + H+ + 10-methyl-trans-dodec-2-enoyl-ACP -> NADP + 10-methyl-dodecanoyl-ACP | cytosol | 1.3.1.0 | ARTH_RS10725 | -
rxn05375_c0: 10-methyl-dodecanoyl-ACP:malonyl-[acyl-carrier-protein] C-acyltransferase (decarboxylating) | Malonyl-acyl-carrierprotein- + 10-methyl-dodecanoyl-ACP -> CO2 + ACP + 12-methyl-3-oxo-tetra-decanoyl-ACP | cytosol | 2.3.1.0 | ARTH_RS15005 and ARTH_RS01555 and ARTH_RS12520 and ARTH_RS12510 | -
rxn05376_c0: 12-methyl-3-oxo-tetra-decanoyl-ACP:NADP+ oxidoreductase | NADPH + H+ + 12-methyl-3-oxo-tetra-decanoyl-ACP <-> NADP + 12-methyl-3-hydroxy-tetra-decanoyl-ACP | cytosol | 1.1.1.0 | ARTH_RS09240 and ARTH_RS10710 and ARTH_RS15530 and ARTH_RS05460 and ARTH_RS10100 and ARTH_RS04320 and ARTH_RS01895 and ARTH_RS10840 and ARTH_RS05275 and ARTH_RS08765 and ARTH_RS19370 and ARTH_RS09095 and ARTH_RS20065 and ARTH_RS04535 | -